Responses to stimuli: biotic stimuli and stresses

Organism: Manihot esculenta
Source: Plant Reactome R-MES-9612650; GO: response to stimulus (GO:0050896)

Inferred computationally, by protein orthology, from the curated rice pathway; names of forms and residue numbers follow that pathway's proteins.

Child pathways:
- Recognition of fungal and bacterial pathogens and immunity response

Members (sub-pathways included) (14): LOC110604637, LOC110607703, LOC110608973, LOC110609078, LOC110611744, LOC110620514, LOC110621687, LOC110621773, LOC110622733, LOC110624479, LOC110626168, LOC110628744, LOC110629128, Manes.16G113500.v8.1